Purine biosynthesis in Mucilaginibacter gotjawali SA3-7

Genome GCF_002355435.1 (Bacteroidota); 17 of 20 orthologous groups present.

- PurF, Glutamine phosphoribosylpyrophosphate amidotransferase (COG0034; EC 2.4.2.14): MgSA37_RS06510 (WP_096357310.1, 635 aa)
- PurD, Phosphoribosylamine-glycine ligase (COG0151; EC 6.3.4.13): MgSA37_RS26970 (WP_096356818.1, 424 aa)
- PurN, Folate-dependent phosphoribosylglycinamide formyltransferase (COG0299; EC 2.1.2.2): MgSA37_RS19925 (WP_096354403.1, 192 aa)
- PurU, Formyltetrahydrofolate hydrolase (COG0788; EC 3.5.1.10): MgSA37_RS04720 (WP_096350083.1, 275 aa)
- PurL1, Phosphoribosylformylglycinamidine (FGAM) synthase, synthetase domain (COG0046; EC 6.3.5.3): MgSA37_RS09075 (WP_232010820.1, 750 aa)
- PurL2, Phosphoribosylformylglycinamidine (FGAM) synthase, glutamine amidotransferase domain (COG0047; EC 6.3.5.3): MgSA37_RS21245 (WP_232010700.1, 253 aa)
- PurS, Phosphoribosylformylglycinamidine (FGAM) synthase, PurS subunit (COG1828; EC 6.3.5.3): MgSA37_RS16580 (WP_096353471.1, 85 aa)
- PurM, Phosphoribosylaminoimidazole (AIR) synthetase (COG0150; EC 6.3.3.1): MgSA37_RS09040 (WP_232010819.1, 400 aa)
- PurK, Phosphoribosylaminoimidazole carboxylase (NCAIR synthetase) (COG0026; EC 6.3.4.18): MgSA37_RS10340 (WP_096351722.1, 379 aa)
- PurE, Phosphoribosylcarboxyaminoimidazole (NCAIR) mutase (COG0041; EC 5.4.99.18): MgSA37_RS10330 (WP_096351719.1, 164 aa)
- PurC, Phosphoribosylaminoimidazole-succinocarboxamide (SAICAR) synthase (COG0152; EC 6.3.2.6): MgSA37_RS14545 (WP_096352895.1, 314 aa)
- PurB, Adenylosuccinate lyase (COG0015; EC 4.3.2.2): MgSA37_RS13210 (WP_096352523.1, 447 aa)
- PurH, Phosphoribosylaminoimidazolecarboxamide formyltransferase (AICAR transformylase) (COG0138; EC 2.1.2.3): MgSA37_RS19850 (WP_096354387.1, 508 aa)
- PurA, Adenylosuccinate synthase (COG0104; EC 6.3.4.4): MgSA37_RS06410 (WP_096350532.1, 425 aa)
- GuaB, IMP dehydrogenase/GMP reductase (COG0516; EC 1.1.1.205): MgSA37_RS15430 (WP_096353140.1, 489 aa)
- GuaA1, GMP synthase, glutamine amidotransferase domain (COG0518; EC 6.3.5.2): MgSA37_RS20300 (WP_096354515.1, 509 aa), MgSA37_RS21625 (WP_096354929.1, 278 aa)
- GuaA2, GMP synthase, PP-ATPase domain/subunit (COG0519; EC 6.3.5.2): MgSA37_RS20300 (WP_096354515.1, 509 aa)
Not found in this genome: PurT (COG0027), PurP (COG1759), PurO (COG3363)
